Virion - Herpesvirus - Nipponia nippon (crested ibis)
KEGG pathway nni03266
Organism: Nipponia nippon (crested ibis) (Eukaryotes > Animals > Birds > other Neoaves)
Derived from the reference map by orthology, which does not show that the pathway is active here.
Class: Genetic Information Processing > Information processing in viruses

[Genes]
- ITGB3 (104009899): integrin beta-3 [K06493]
- IDE (104013845): insulin-degrading enzyme [K01408; EC 3.4.24.56]
- NECTIN1 (104016659): nectin-1 [K06081]
- IGF2R (104013809): LOW QUALITY PROTEIN: cation-independent mannose-6-phosphate receptor [K06564]
